L-isoleucine biosynthesis in Micromonospora arborensis

Class: Amino-acid biosynthesis. Proteins placed by automatic annotation (unreviewed entries).

Sub-pathway: 2-oxobutanoate from pyruvate
Step 1 of 3: (R)-citramalate synthase (EC 2.3.3.21). Genes: C7C45_20760 (A0A318NFM0)
  pyruvate + acetyl-CoA + H2O = (3R)-citramalate + CoA + H(+) [RHEA:19045]

Sub-pathway: L-isoleucine from 2-oxobutanoate
Step 1 of 4: acetolactate synthase (EC 2.2.1.6). Genes: C7C45_20820 (A0A318NEV2), C7C45_20825 (A0A318NF39)
  2 pyruvate + H(+) = (2S)-2-acetolactate + CO2 [RHEA:25249]
Step 2 of 4: ketol-acid reductoisomerase (NADP(+)) (EC 1.1.1.86); ketol-acid reductoisomerase [NAD(P)(+)] (EC 1.1.1.383). Genes: ilvC (C7C45_20815, A0A318NFN0)
  (2R)-2,3-dihydroxy-3-methylbutanoate + NADP(+) = (2S)-2-acetolactate + NADPH + H(+) [RHEA:22068]
  (2R,3R)-2,3-dihydroxy-3-methylpentanoate + NADP(+) = (S)-2-ethyl-2-hydroxy-3-oxobutanoate + NADPH + H(+) [RHEA:13493]
Step 3 of 4: dihydroxy-acid dehydratase (EC 4.2.1.9). Genes: ilvD (C7C45_20835, A0A318NQN8)
  (2R,3R)-2,3-dihydroxy-3-methylpentanoate = (S)-3-methyl-2-oxopentanoate + H2O [RHEA:27694]
  (2R)-2,3-dihydroxy-3-methylbutanoate = 3-methyl-2-oxobutanoate + H2O [RHEA:24809]
Step 4 of 4: branched-chain-amino-acid transaminase (EC 2.6.1.42). Genes: C7C45_20785 (A0A318NQM8)
  L-leucine + 2-oxoglutarate = 4-methyl-2-oxopentanoate + L-glutamate [RHEA:18321]
  L-valine + 2-oxoglutarate = 3-methyl-2-oxobutanoate + L-glutamate [RHEA:24813]
  L-isoleucine + 2-oxoglutarate = (S)-3-methyl-2-oxopentanoate + L-glutamate [RHEA:24801]
